Organism: Capsicum annuum
Source: MapMan bin assignment (PLAZA 5.0)

Genes assigned to this bin (1):
- CAN.G1228.17

MapMan bin: Protein translocation > mitochondrion > outer mitochondrion membrane TOM translocation system > component Tom5
Identifier: 23.2.1.1
Parent bin: Protein translocation > mitochondrion > outer mitochondrion membrane TOM translocation system
